Disease: Postoperative Complications
Species: Mus musculus
Database: Rat Genome Database disease ontology annotations
Description: Pathologic processes that affect patients after a surgical procedure. They may or may not be related to the disease for which the surgery was done, and they may or may not be direct results of the surgery.
Identifier: DOID:9000790
Synonyms: Postoperative Complication
Parent terms: is a Pathologic Processes
Child terms with annotated genes: short bowel syndrome (4); malignant hyperthermia (16); Incisional Hernia (1); Surgical Wound Infection (1); Graft Occlusion, Vascular (5); Postoperative Pain (3); Reperfusion Injury (846); Postoperative Cognitive Dysfunction (30); Anastomotic Leak (1); Delayed Emergence from Anesthesia (2); Postoperative Atrial Fibrillation (5); Surgical Wound Dehiscence (1)
Further genes annotated only to more specific terms: 873
Evidence codes: ISO sequence orthology

Genes annotated directly (7):
- Alb (albumin): spontaneous, ISO PMID:23225108
- Bche (butyrylcholinesterase): ISO from CTD PMID:6039104
- F7 (coagulation factor VII): ISO from CTD PMID:12707733
- Hbb-b1 (hemoglobin, beta adult major chain): ISO PMID:37719533
- Nppb (natriuretic peptide type B): ISO from CTD PMID:23019395
- Pf4 (platelet factor 4): disease progression, ISO PMID:20691844
- Pomc (pro-opiomelanocortin-alpha): ISO from CTD PMID:4371370
